Organism: Cafeteria roenbergensis. Proteins placed by automatic annotation (unreviewed entries).

Sub-pathway: succinate from succinyl-CoA (ligase route)
Step 1 of 1: succinate--CoA ligase (ADP-forming) (EC 6.2.1.5). Genes: FNF29_02858 (A0A5A8CMD4), FNF29_00949 (A0A5A8D5R7), FNF29_07533 (A0A5A8ENP4)
  succinate + ATP + CoA = succinyl-CoA + ADP + phosphate [RHEA:17661]

Sub-pathway: fumarate from succinate (eukaryal route)
Step 1 of 1: succinate dehydrogenase (EC 1.3.5.1). Genes: FNF29_05684 (A0A5A8CB56), FNF29_07627 (A0A5A8DPN0)
  a quinone + succinate = fumarate + a quinol [RHEA:40523]

Pathway: tricarboxylic acid cycle (carbohydrate metabolism) in Cafeteria roenbergensis.
